(S)-allantoin degradation in Streptoalloteichus hindustanus

Class: Nitrogen metabolism. Proteins placed by automatic annotation (unreviewed entries).

Sub-pathway: (S)-ureidoglycolate from allantoate (aminidohydrolase route)
Step 1 of 1: allantoicase (EC 3.5.3.4). Genes: alc (SAMN05444320_102619, A0A1M4Z7P9)
  allantoate + H2O = (S)-ureidoglycolate + urea [RHEA:11016]
